L-alanine degradation via dehydrogenase pathway in Paenibacillus endophyticus

Class: Amino-acid degradation. Proteins placed by automatic annotation (unreviewed entries).

Sub-pathway: NH(3) and pyruvate from L-alanine
Step 1 of 1: alanine dehydrogenase (EC 1.4.1.1). Genes: FHS16_004540 (A0A7W5CB34)
  L-alanine + NAD(+) + H2O = pyruvate + NH4(+) + NADH + H(+) [RHEA:18405]
